Polyketide sugar unit biosynthesis - Roseobacter litoralis
KEGG pathway rli00523
Organism: Roseobacter litoralis (Prokaryotes > Bacteria > Alphaproteobacteria > Roseobacter)
The steps and any description are KEGG's general ones. This genome's genes are matched to them by orthology.
Class: Metabolism > Metabolism of terpenoids and polyketides

## dTDP-L-Rha biosynthesis, Glc-1P => dTDP-L-Rha (module M00793, complete in this genome)
Step 1: D-Glucose 1-phosphate => dTDP-glucose. dTTP + D-Glucose 1-phosphate <=> Diphosphate + dTDP-glucose (R02328, EC 2.7.7.24). Catalysed by glucose-1-phosphate thymidylyltransferase: rfbA (RLO149_p630150).
Step 2: dTDP-glucose => dTDP-4-oxo-6-deoxy-D-glucose. dTDP-glucose <=> dTDP-4-oxo-6-deoxy-D-glucose + H2O (R06513, EC 4.2.1.46). Catalysed by dTDP-glucose 4,6-dehydratase: rfbB (RLO149_p630170).
Step 3: dTDP-4-oxo-6-deoxy-D-glucose <=> dTDP-4-dehydro-beta-L-rhamnose (R06514, EC 5.1.3.13). Catalysed by dTDP-4-dehydrorhamnose 3,5-epimerase: rfbC (RLO149_p630180).
Step 4: dTDP-4-dehydro-beta-L-rhamnose => dTDP-L-rhamnose. dTDP-L-rhamnose + NADP+ <=> dTDP-4-dehydro-beta-L-rhamnose + NADPH + H+ (R02777, EC 1.1.1.133). Catalysed by dTDP-4-dehydrorhamnose reductase: rfbD (RLO149_p630160).

## Modules complete in this genome
dTDP-L-Rha biosynthesis, Glc-1P => dTDP-L-Rha (M00793)
